Transport, Outer Membrane in Amycolatopsis sacchari DSM 44468
Subsystem of EMBL GEMs Amycolatopsis sacchari DSM 44468, a genome-scale metabolic model of Amycolatopsis sacchari DSM 44468. It holds 15 reactions and 1 gene.
The model file names no subsystems; reactions are grouped by the subsystem or pathway that their identifiers have in BiGG, VMH, KEGG or MetaCyc, so a group may be only a fragment of its pathway.

1. Ketogluconate transport via diffusion  extracellular to periplasm (2DHGLCNtex)
   2-Dehydro-D-gluconate [extracellular space] ⇌ 2-Dehydro-D-gluconate [periplasm]

2. 3,4DHBZt2 (3_4DHBZt2)
   3,4-Dihydroxybenzoate [extracellular space] ⇌ 3,4-Dihydroxybenzoate [periplasm]

3. 4-hydroxybenzaldehyde transport via diffusion (extracellular to periplasm) (4HBALDtex)
   4-Hydroxybenzaldehyde [extracellular space] ⇌ 4-Hydroxybenzaldehyde [periplasm]

4. 4-Hydroxybenzoate transport (extracellular) (4HBZtex)
   4-Hydroxybenzoate [extracellular space] ⇌ 4-Hydroxybenzoate [periplasm]

5. N-acetylneuraminate transport via diffusion (extracellular to periplasm) (ACNAMtex)
   N-Acetylneuraminate [extracellular space] ⇌ N-Acetylneuraminate [periplasm]

6. Adenosine transport via diffusion (extracellular to periplasm) (ADNtex)
   Adenosine [extracellular space] ⇌ Adenosine [periplasm]

7. Benzyl alcohol transport via diffusion (extraorganism to periplasm) (BZALCtex)
   Benzyl alcohol [periplasm] ⇌ Benzyl alcohol [extracellular space]

8. Deoxyadenosine transport via diffusion (extracellular to periplasm) (DADNtex)
   Deoxyadenosine [extracellular space] ⇌ Deoxyadenosine [periplasm]

9. Deoxycytidine transport via diffusion (extracellular to periplasm) (DCYTtex)
   Deoxycytidine [extracellular space] ⇌ Deoxycytidine [periplasm]

10. 4-hydroxyphenylacetate transport via diffusion (extracellular to periplasm) (HPAtex)
   4-Hydroxyphenylacetate [extracellular space] ⇌ 4-Hydroxyphenylacetate [periplasm]
   Genes: WP_091503761.1

11. Isobutyrate transport via diffusion (extracellular to periplasm) (IBTtex)
   Isobutyrate [extracellular space] ⇌ Isobutyrate [periplasm]

12. Inosine transport via diffusion (extracellular to periplasm) (INStex)
   Inosine [extracellular space] ⇌ Inosine [periplasm]

13. Protoheme transport irreversible out via diffusion (periplasm to extracellular) (PHEMEtiex)
   Protoheme [periplasm] → Protoheme [extracellular space]

14. Vanillin transport via diffusion  extracellular to periplasm (VANLNtex)
   Vanillin [extracellular space] ⇌ Vanillin [periplasm]

15. Vanillate transport via diffusion  extracellular to periplasm (VANLTtex)
   Vanillate [extracellular space] ⇌ Vanillate [periplasm]